# Zeatin biosynthesis - Aegilops tauschii (wheat D)
KEGG pathway ats00908
Organism: Aegilops tauschii (wheat D) (Eukaryotes > Plants > Monocots > Grass family)
Genes are placed on KEGG's reference pathway by orthology. The organism may not use every step.
Class: Metabolism > Metabolism of terpenoids and polyketides

Reactions
Dimethylallyl diphosphate + tRNA => tRNA containing 6-isopentenyladenosine. Dimethylallyl diphosphate + tRNA adenine <=> Diphosphate + tRNA containing 6-isopentenyladenosine (R01122, EC 2.5.1.75). Catalysed by tRNA dimethylallyltransferase: 109748903, 109736009.
UDP-glucose + cis-Zeatin => O-beta-D-Glucopyranosyl-cis-zeatin + UDP. UDP-glucose + cis-Zeatin <=> UDP + O-beta-D-Glucopyranosyl-cis-zeatin (R07260, EC 2.4.1.215). Catalysed by cis-zeatin O-glucosyltransferase: 109758823, 109763542, 109763554, 109763555, 109763564, 109768073.
Dimethylallyl diphosphate + AMP => N6-(delta2-Isopentenyl)-adenosine 5'-monophosphate. Dimethylallyl diphosphate + AMP <=> Diphosphate + N6-(delta2-Isopentenyl)-adenosine 5'-monophosphate (R04038, EC 2.5.1.27). Catalysed by adenylate dimethylallyltransferase (cytokinin synthase): 109775740, 109787247, 109784495, 109761602, 109743451.
N6-(delta2-Isopentenyl)-adenosine 5'-monophosphate => trans-Zeatin riboside monophosphate. N6-(delta2-Isopentenyl)-adenosine 5'-monophosphate + [Reduced NADPH---hemoprotein reductase] + Oxygen <=> trans-Zeatin riboside monophosphate + [Oxidized NADPH---hemoprotein reductase] + H2O (R08055). Catalysed by cytokinin trans-hydroxylase: 109742016, 109772039.
Dihydrozeatin + UDP-glucose => UDP + Dihydrozeatin-O-glucoside. Dihydrozeatin + UDP-glucose <=> Dihydrozeatin-O-glucoside + UDP (R08076, EC 2.4.1.-). Catalysed by UDP-glucosyltransferase 73C: 109766228, 109760375, 109766469, 109774633, 109774634, 109761804, 109761805, 109766845, 109776572, 109740070, 109766773, 109751996, 109779355, 109778713, 109778824, 109776574.
N6-(Delta2-Isopentenyl)-adenine => 3-Methyl-2-butenal + Adenine. N6-(Delta2-Isopentenyl)-adenine + H2O + Acceptor <=> Adenine + 3-Methyl-2-butenal + Reduced acceptor (R05708, EC 1.5.99.12). Catalysed by cytokinin dehydrogenase: 109740122, 109739344, 109737583, 109769177, 109755232, 109772148, 109775285, 109775286, 109751588, 109751596, 109757480, 109784599, 109733489, 109756036, 109736725, 109759733, 109759953.
Dimethylallyl diphosphate + ATP => Isopentenyladenosine-5'-triphosphate. Dimethylallyl diphosphate + ATP <=> Isopentenyladenosine-5'-triphosphate + Diphosphate (R08051, EC 2.5.1.112). Catalysed by adenylate dimethylallyltransferase (cytokinin synthase): 109775740, 109787247, 109784495, 109761602, 109743451.
Isopentenyladenosine-5'-triphosphate => trans-Zeatin riboside triphosphate. Isopentenyladenosine-5'-triphosphate + [Reduced NADPH---hemoprotein reductase] + Oxygen <=> trans-Zeatin riboside triphosphate + [Oxidized NADPH---hemoprotein reductase] + H2O (R08053). Catalysed by cytokinin trans-hydroxylase: 109742016, 109772039.
Isopentenyladenosine-5'-diphosphate => trans-Zeatin riboside diphosphate. Isopentenyladenosine-5'-diphosphate + [Reduced NADPH---hemoprotein reductase] + Oxygen <=> trans-Zeatin riboside diphosphate + [Oxidized NADPH---hemoprotein reductase] + H2O (R08054). Catalysed by cytokinin trans-hydroxylase: 109742016, 109772039.
Dimethylallyl diphosphate + ADP => Isopentenyladenosine-5'-diphosphate. Dimethylallyl diphosphate + ADP <=> Isopentenyladenosine-5'-diphosphate + Diphosphate (R08052, EC 2.5.1.112). Catalysed by adenylate dimethylallyltransferase (cytokinin synthase): 109775740, 109787247, 109784495, 109761602, 109743451.
